Organism: Escherichia coli O157:H7. Proteins placed by automatic annotation (unreviewed entries).

Sub-pathway: menaquinol from 1,4-dihydroxy-2-naphthoate
Step 1 of 2: 1,4-dihydroxy-2-naphthoate polyprenyltransferase (EC 2.5.1.74). Genes: menA (ECs_4857, Q8X791)
  an all-trans-polyprenyl diphosphate + 1,4-dihydroxy-2-naphthoate + H(+) = a 2-demethylmenaquinol + CO2 + diphosphate [RHEA:26478]

Not placed at a step:
Member: o-succinylbenzoate--CoA ligase (EC 6.2.1.26). Genes: menE (ECs_3148, A0A0H3JJ08)
  2-succinylbenzoate + ATP + CoA = 2-succinylbenzoyl-CoA + AMP + diphosphate [RHEA:17009]
Member: isochorismate synthase (EC 5.4.4.2). Genes: menF (ECs_3153, A0A0H3JMC1)
  chorismate = isochorismate [RHEA:18985]
Member: 1,4-dihydroxy-2-naphthoyl-CoA hydrolase (EC 3.1.2.28). Genes: menI (ECs_2393, Q8X5Y9)
  1,4-dihydroxy-2-naphthoyl-CoA + H2O = 1,4-dihydroxy-2-naphthoate + CoA + H(+) [RHEA:26309]
Member: 1,4-dihydroxy-2-naphthoyl-CoA synthase (EC 4.1.3.36). Genes: menB (ECs_3150, A0A0H3JH59)
  2-succinylbenzoyl-CoA + H(+) = 1,4-dihydroxy-2-naphthoyl-CoA + H2O [RHEA:26562]

Pathway: menaquinone biosynthesis (quinol/quinone metabolism) in Escherichia coli O157:H7.
